One subsystem of EMBL GEMs Thermovirga lienii DSM 17291, a genome-scale metabolic model of Thermovirga lienii DSM 17291: 5 reactions and 2 genes.
The model file names no subsystems; reactions are grouped by the subsystem or pathway that their identifiers have in BiGG, VMH, KEGG or MetaCyc, so a group may be only a fragment of its pathway.

reaction | equation | compartment | EC | gene rule | PMID
Nicotinate-mononucleotide adenylyltransferase | ATP + Deamino-NAD+ + L-Glutamine + H2O → AMP + L-Glutamate + H+ + NAD+ + Diphosphate | cytosol | 6.3.5.1 | WP_014163187.1 | -
Nicotinamide ribonucleotide phosphohydrolase | H2O + NMN → Phosphate + N Ribosylnicotinamide C11H15N2O5 | cytosol | 3.1.3.5 | - | -
Purine nucleoside phosphorylase | Phosphate + N Ribosylnicotinamide C11H15N2O5 ⇌ H+ + Nicotinamide + Alpha-D-Ribose 1-phosphate | cytosol | 2.4.2.1 | WP_014163040.1 | -
Nucleotide phosphatase | H+ + Nicotinate + Alpha-D-Ribose 1-phosphate → Phosphate + Nicotinate D-ribonucleoside | cytosol | 2.4.2.1 | WP_014163040.1 | -
Nicotinate D-ribonucleotide synthase (ATP) | ATP + Nicotinate D-ribonucleoside → ADP + H+ + Nicotinate D-ribonucleotide | cytosol | 2.7.1.173 | - | -

Genes: WP_014163187.1, WP_014163040.1

Subsystem: NAD Metabolism